D-alanine biosynthesis in Bacillus licheniformis DSM 13 = ATCC 14580

Class: Amino-acid biosynthesis. Proteins placed by automatic annotation (unreviewed entries).

Sub-pathway: D-alanine from L-alanine
Step 1 of 1: alanine racemase (EC 5.1.1.1). Genes: alr (BL02201, Q62YK6), alr2 (BL02566, Q65FQ4)
  L-alanine = D-alanine [RHEA:20249]
